Path2Models BMID000000142260: genome-scale metabolic model of Candidatus Nitrosopumilus koreensis AR1
Generated automatically from KEGG and MetaCyc with the SuBliMinaL Toolbox for the Path2Models project (PMID 24180668). The file also holds 651 placeholder transport steps without genes, one for each metabolite, which are not listed.

The model has 510 reactions, 1244 metabolites and 329 genes. Metabolites by compartment: intracellular 606, extracellular 605, biomass 33.
The model assigns no subsystems; reactions are grouped by the KEGG pathway of their KEGG reaction, so a group may be only a fragment of its pathway. Arrows are two-way because the pipeline did not curate directions.

Subsystems (reactions, genes):
- Purine metabolism: 51, 53
- Pyrimidine metabolism: 34, 33
- Porphyrin and chlorophyll metabolism: 30, 26
- Valine, leucine and isoleucine biosynthesis: 24, 14
- Phenylalanine, tyrosine and tryptophan biosynthesis: 24, 16
- Glycolysis / Gluconeogenesis: 23, 20
- Carbon fixation pathways in prokaryotes: 22, 26
- Alanine, aspartate and glutamate metabolism: 22, 18
- Glycine, serine and threonine metabolism: 21, 22
- Citrate cycle (TCA cycle): 21, 17
- Methane metabolism: 19, 17
- Pyruvate metabolism: 19, 22
- Cysteine and methionine metabolism: 19, 16
- Aminoacyl-tRNA biosynthesis: 19, 23
- Carbon fixation in photosynthetic organisms: 17, 13
- Amino sugar and nucleotide sugar metabolism: 17, 13
- One carbon pool by folate: 15, 11
- Arginine and proline metabolism: 14, 11
- Reactions with no subsystem: 13, 20
- Glyoxylate and dicarboxylate metabolism: 13, 12
- Fructose and mannose metabolism: 11, 7
- Valine, leucine and isoleucine degradation: 11, 8
- Butanoate metabolism: 11, 13
- Terpenoid backbone biosynthesis: 11, 8
- Pantothenate and CoA biosynthesis: 11, 11
- Riboflavin metabolism: 11, 8
- Pentose phosphate pathway: 10, 8
- Sulfur metabolism: 10, 6
- Nicotinate and nicotinamide metabolism: 10, 6
- Fatty acid biosynthesis: 9, 3
- Ubiquinone and other terpenoid-quinone biosynthesis: 9, 8
- Lysine biosynthesis: 9, 9
- Histidine metabolism: 9, 8
- Propanoate metabolism: 8, 9
- Nitrogen metabolism: 8, 9
- Selenocompound metabolism: 7, 6
- Thiamine metabolism: 7, 6
- Biotin metabolism: 7, 6
- Folate biosynthesis: 7, 3
- Tyrosine metabolism: 6, 6
- Phenylalanine metabolism: 6, 6
- Glutathione metabolism: 6, 3
- Inositol phosphate metabolism: 5, 3
- Cyanoamino acid metabolism: 5, 4
- C5-Branched dibasic acid metabolism: 5, 10
- Dioxin degradation: 5, 4
- Streptomycin biosynthesis: 5, 5
- Galactose metabolism: 4, 4
- Fatty acid degradation: 4, 4
- Benzoate degradation: 4, 6
- Chloroalkane and chloroalkene degradation: 4, 5
- Aminobenzoate degradation: 4, 5
- D-Glutamine and D-glutamate metabolism: 4, 4
- Starch and sucrose metabolism: 3, 3
- Glucosinolate biosynthesis: 3, 1
- N-Glycan biosynthesis: 3, 3
- Biosynthesis of unsaturated fatty acids: 2, 2
- Synthesis and degradation of ketone bodies: 2, 2
- Lysine degradation: 2, 2
- Tryptophan metabolism: 2, 2
- Novobiocin biosynthesis: 2, 4
- Isoquinoline alkaloid biosynthesis: 2, 3
- Tropane, piperidine and pyridine alkaloid biosynthesis: 2, 3
- Polyketide sugar unit biosynthesis: 2, 2
- Xylene degradation: 2, 4
- Naphthalene degradation: 2, 2
- Butirosin and neomycin biosynthesis: 2, 1
- Vitamin B6 metabolism: 2, 4
- Lipopolysaccharide biosynthesis: 2, 2
- Retinol metabolism: 2, 2
- Fatty acid elongation: 1, 1
- beta-Alanine metabolism: 1, 1
- Chlorocyclohexane and chlorobenzene degradation: 1, 3
- Benzoxazinoid biosynthesis: 1, 1
- Tetracycline biosynthesis: 1, 1
- Aflatoxin biosynthesis: 1, 1
- Toluene degradation: 1, 3
- Biosynthesis of type II polyketide products: 1, 1
- Glycerophospholipid metabolism: 1, 1
- Arachidonic acid metabolism: 1, 1
- Various types of N-glycan biosynthesis: 1, 1
- Peptidoglycan biosynthesis: 1, 1
- Ethylbenzene degradation: 1, 3
- Taurine and hypotaurine metabolism: 1, 2
- Biosynthesis of ansamycins: 1, 2

Biomass reaction BIOMASS_REACTION: glycine + L-tyrosine zwitterion + L-aspartate(1-) + L-lysinium(1+) + L-threonine zwitterion + L-isoleucine zwitterion + L-leucine zwitterion + L-valine zwitterion + L-argininium(1+) + L-asparagine zwitterion + glutamate(1-) + L-glutamine zwitterion + L-proline + L-histidine zwitterion + L-alanine zwitterion + L-serine + L-cysteine zwitterion + L-methionine zwitterion + L-phenylalanine + L-tryptophan zwitterion + AMP + GMP(3-) + CMP + UMP(2-) + dAMP + dGMP(2-) + dCMP(2-) + dTMP + glycogen + ATP => ADP + phosphate + biomass